Organism: Prasinoderma coloniale
Source: MapMan bin assignment (PLAZA 5.0)

Genes assigned to this bin (1):
- PRCOL_00005621

MapMan bin: Photosynthesis > photophosphorylation > photosystem II > assembly > protein-folding catalyst (FKBP20-2)
Identifier: 1.1.1.3.26
Parent bin: Photosynthesis > photophosphorylation > photosystem II > assembly
